Regulatory network of nutrient accumulation

Organism: Hordeum vulgare
Source: Plant Reactome R-HVU-9626305

Inferred computationally, by protein orthology, from the curated rice pathway; names of forms and residue numbers follow that pathway's proteins.

Part of: Seed development
Contains the pathways:
- Starch biosynthesis

Steps (the source gives no order; links and order are inferred where one step's product is used by another):

(1) Physical interaction of GPA3 with VPS9A
Equation: LOC123394937 [trans-Golgi network membrane] + LOC123449090 [cytosol] => GPA3-VPS9a complex [trans-Golgi network membrane]
Where:
  GPA3-VPS9a complex = complex of LOC123394937, LOC123449090
Next: step 2, step 3

(2) Conversion of Rab5a:GDP into Rab5a:GTP
Equation: Rab5a:GDP [Golgi-associated vesicle] + GTP [cytosol] => Rab5a:GTP [Golgi-associated vesicle] + GDP [cytosol]
Activated by: GPA3-VPS9a complex [trans-Golgi network membrane]
Where:
  Rab5a:GDP = complex of LOC123395391, GDP
  Rab5a:GTP = complex of LOC123395391, GTP
Next: step 3

(3) Physical interaction of GPA3 with Rab5a via VPS9a
Equation: GPA3-VPS9a complex [trans-Golgi network membrane] + Rab5a:GTP [Golgi-associated vesicle] => GPA3-VPS9a-Rab5a:GTP [Golgi-associated vesicle]
Where:
  GPA3-VPS9a-Rab5a:GTP = complex of GPA3-VPS9a complex, Rab5a:GTP

(4) Synthesis of highly branched alpha-glucan
Equation: a 1,4-alpha-D-glucan => a 1,4-alpha-D-glucan
Location: plastid stroma
Enzyme or catalyst: BE, 1,4-alpha-glucan branching enzyme activity (EC 2.4.1.18)
Where:
  a 1,4-alpha-D-glucan = (1->4)-alpha-D-glucan
  BE = any of Homologues of SBE1, LOC123426801
  Homologues of SBE1 = any of HORVU.MOREX.r3.7HG0751650, HORVU.MOREX.r3.7HG0751660, LOC123412922
Next: step 5

(5) Synthesis of amylopectin
Equation: a 1,4-alpha-D-glucan => amylopectin
Location: plastid stroma
Enzyme or catalyst: LOC123406986, isoamylase activity (EC 3.2.1.68)

Members (sub-pathways included) (23): HORVU.MOREX.r3.7HG0751650, HORVU.MOREX.r3.7HG0751660, LOC123394937, LOC123395391, LOC123395676, LOC123398626, LOC123402338, LOC123406934, LOC123406986, LOC123407122, LOC123410814, LOC123412811, LOC123412922, LOC123425502, LOC123426144, LOC123426801, LOC123427900, LOC123442173, LOC123447463, LOC123448543, LOC123449090, LOC123451814, LOC123452988